# Proteasome - Nocardia mangyaensis
KEGG pathway nsl03050
Organism: Nocardia mangyaensis (Prokaryotes > Bacteria > Actinomycetota > Nocardia)
The steps and any description are KEGG's general ones. This genome's genes are matched to them by orthology.
Class: Genetic Information Processing > Folding, sorting and degradation

The proteasome is a protein-destroying apparatus involved in many essential cellular functions, such as regulation of cell cycle, cell differentiation, signal transduction pathways, antigen processing for appropriate immune responses, stress signaling, inflammatory responses, and apoptosis. It is capable of degrading a variety of cellular proteins in a rapid and timely fashion and most substrate proteins are modified by ubiquitin before their degradation by the proteasome. The proteasome is a large protein complex consisting of a proteolytic core called the 20S particle and ancillary factors that regulate its activity in various ways. The most common form is the 26S proteasome containing one 20S core particle and two 19S regulatory particles that enable the proteasome to degrade ubiquitinated proteins by an ATP-dependent mechanism. Another form is the immunoproteasome containing two 11S regulatory particles, PA28 alpha and PA28 beta, which are induced by interferon gamma under the conditions of intensified immune response. Other regulatory particles include PA28 gamma and PA200. Although PA28 gamma also belongs to a family of activators of the 20S proteasome, it is localized within the nucleus and forms a homoheptamer. PA28 gamma has been implicated in the regulation of cell cycle progression and apoptosis. PA200 has been identified as a large nuclear protein that stimulates proteasomal hydrolysis of peptides.

## Genes
BOX37_11420: proteasome ATPase [K13527]
BOX37_11535: proteasome subunit alpha [K03432; EC 3.4.25.1]
BOX37_11530: proteasome subunit beta [K03433; EC 3.4.25.1]
BOX37_19935: proteasome subunit beta [K03433; EC 3.4.25.1]
